# Protein modification > S-glutathionylation > glutaredoxin

Organism: Oryza sativa ssp. indica
Source: MapMan bin assignment (PLAZA 5.0)

Genes assigned to this bin (16):
OsR498G0100331100.01, OsR498G0100966900.01, OsR498G0101722000.01, OsR498G0102656100.01, OsR498G0203910300.01, OsR498G0204327500.01, OsR498G0204418500.01, OsR498G0408447700.01, OsR498G0509943900.01, OsR498G0613103300.01, OsR498G0713525100.01, OsR498G0816631300.01, OsR498G1120669500.01, OsR498G1120670300.01, OsR498G1221773900.01, OsR498G1221774300.01

Identifier: 18.8.1
Parent bin: Protein modification > S-glutathionylation
